(R)-pantothenate biosynthesis in Pseudozobellia thermophila

Class: Cofactor biosynthesis. Proteins placed by automatic annotation (unreviewed entries).

Sub-pathway: (R)-pantoate from 3-methyl-2-oxobutanoate
Step 1 of 2: 3-methyl-2-oxobutanoate hydroxymethyltransferase (EC 2.1.2.11). Genes: panB (SAMN04488513_102291, A0A1M6F4F2)
  (6R)-5,10-methylene-5,6,7,8-tetrahydrofolate + 3-methyl-2-oxobutanoate + H2O = 2-dehydropantoate + (6S)-5,6,7,8-tetrahydrofolate [RHEA:11824]

Sub-pathway: beta-alanine from L-aspartate
Step 1 of 1: aspartate 1-decarboxylase (EC 4.1.1.11). Genes: panD (SAMN04488513_101156, A0A1M6ARB9)
  L-aspartate + H(+) = beta-alanine + CO2 [RHEA:19497]

Sub-pathway: (R)-pantothenate from (R)-pantoate and beta-alanine
Step 1 of 1: pantoate--beta-alanine ligase (AMP-forming) (EC 6.3.2.1). Genes: panC (SAMN04488513_101155, A0A1M6ARE0)
  (R)-pantoate + beta-alanine + ATP = (R)-pantothenate + AMP + diphosphate + H(+) [RHEA:10912]
